Pentose and glucuronate interconversions - Leucobacter viscericola
KEGG pathway lvi00040
Organism: Leucobacter viscericola (Prokaryotes > Bacteria > Actinomycetota > Leucobacter)
Genes are placed on KEGG's reference pathway by orthology. The organism may not use every step.
Class: Metabolism > Carbohydrate metabolism

[Reactions]
UDP-glucose <=> UDP-glucuronate. UDP-glucose + H2O + 2 NAD+ <=> UDP-glucuronate + 2 NADH + 2 H+ (R00286, EC 1.1.1.22). Catalysed by UDPglucose 6-dehydrogenase: G7068_06755.
D-Glucose 1-phosphate => UDP-glucose. UTP + D-Glucose 1-phosphate <=> Diphosphate + UDP-glucose (R00289, EC 2.7.7.9). Catalysed by UTP--glucose-1-phosphate uridylyltransferase: G7068_06780.
L-Xylulose <=> L-Xylulose 1-phosphate. ATP + L-Xylulose <=> ADP + L-Xylulose 1-phosphate (R01902, EC 2.7.1.5). Catalysed by rhamnulokinase: G7068_04015.
D-Ribulose 5-phosphate <=> D-Xylulose 5-phosphate (R01529, EC 5.1.3.1). Catalysed by ribulose-phosphate 3-epimerase: rpe (G7068_15645).
L-Arabinose <=> L-Ribulose (R01761, EC 5.3.1.4). Catalysed by L-arabinose isomerase: G7068_04045.
